Flp/Tad pili in Gimibacter soli 6D33

Genome GCF_028463845.1 (Alphaproteobacteria); 10 of 12 orthologous groups present.

- CpaA, Flp/Tad pilus assembly peptidase CpaA/TadV (COG4960): PH603_RS04695 (WP_289504814.1, 166 aa)
- CpaB, Flp/Tad pilus assembly protein CpaB/RcpC (COG3745): PH603_RS04690 (WP_289504813.1, 350 aa)
- CpaC, Flp/Tad pilus assembly secretin CpaC/RcpA (COG4964): PH603_RS04685 (WP_289504812.1, 485 aa)
- CpaE, Flp/Tad pilus assembly ATPase CpaE/TadZ, contains N-terminal REC/TadZ_N domain (COG4963): PH603_RS04675 (WP_289504810.1, 409 aa)
- CpaF, Flp/Tad pilus assembly ATPase CpaF/TadA (COG4962): PH603_RS04670 (WP_289504809.1, 536 aa)
- Flp, Flp/Tad pilus pilin protein Flp (COG3847): PH603_RS00120 (WP_289503880.1, 69 aa), PH603_RS04700 (WP_289504815.1, 65 aa)
- TadB, Flp/Tad pilus assembly platform protein TadB (COG4965): PH603_RS04665 (WP_289504808.1, 329 aa)
- TadC, Flp/Tad pilus assembly platform protein TadC (COG2064): PH603_RS04660 (WP_289504807.1, 326 aa)
- TadD, Flp/Tad pilus assembly pilotin TadD, contains TPR repeats (COG5010): PH603_RS02915 (WP_289504429.1, 438 aa), PH603_RS03205 (WP_289504485.1, 180 aa), PH603_RS14505 (WP_289503320.1, 590 aa)
- TadE, Flp/Tad pilus assembly protein TadE/TadG (TadG includes C-terminal von Willebrand factor A (vWFA) domain) (COG4961): PH603_RS04705 (WP_289504816.1, 189 aa), PH603_RS04710 (WP_289504817.1, 187 aa), PH603_RS04720 (WP_289504819.1, 150 aa), PH603_RS04725 (WP_289504820.1, 167 aa)
Not found in this genome: RcpB (COG6008), TadF (COG6007)
